Carbon fixation pathways in prokaryotes - Desulfoscipio gibsoniae
KEGG pathway dgi00720
Organism: Desulfoscipio gibsoniae (Prokaryotes > Bacteria > Clostridia > Desulfoscipio)
Genes are placed on KEGG's reference pathway by orthology. The organism may not use every step.
Class: Metabolism > Energy metabolism

## Reductive acetyl-CoA pathway (Wood-Ljungdahl pathway) (module M00377, complete in this genome)
(1) CO2 => CO. CO + H2O + 2 Oxidized ferredoxin <=> CO2 + 2 Reduced ferredoxin + 2 H+ (R07157, EC 1.2.7.4). Catalysed by anaerobic carbon-monoxide dehydrogenase iron sulfur subunit: Desgi_3079, Desgi_3959, Desgi_2377; anaerobic carbon-monoxide dehydrogenase catalytic subunit: Desgi_1185, Desgi_2052, Desgi_0522, Desgi_2753, Desgi_3080.
(2) From the substrate of step 1: CO2 => Formate. Formate + NADP+ <=> CO2 + NADPH + H+ (R00134, EC 1.17.1.10). Catalysed by formate dehydrogenase (NADP+) alpha subunit: Desgi_2136, Desgi_3847.
(3) Formate + Tetrahydrofolate => 10-Formyltetrahydrofolate. Tetrahydrofolate + Formate + ATP <=> ADP + Orthophosphate + 10-Formyltetrahydrofolate (R00943, EC 6.3.4.3). Catalysed by formate--tetrahydrofolate ligase: Desgi_0162.
(4) 10-Formyltetrahydrofolate => 5,10-Methenyltetrahydrofolate. 5,10-Methenyltetrahydrofolate + H2O <=> 10-Formyltetrahydrofolate + H+ (R01655, EC 3.5.4.9). Catalysed by methylenetetrahydrofolate dehydrogenase (NADP+) / methenyltetrahydrofolate cyclohydrolase: Desgi_2606; methenyltetrahydrofolate cyclohydrolase: Desgi_2605.
(5) 5,10-Methenyltetrahydrofolate => 5,10-Methylenetetrahydrofolate. 5,10-Methylenetetrahydrofolate + NADP+ <=> 5,10-Methenyltetrahydrofolate + NADPH (R01220, EC 1.5.1.5). Catalysed by methylenetetrahydrofolate dehydrogenase (NADP+) / methenyltetrahydrofolate cyclohydrolase: Desgi_2606.
(6) 5,10-Methylenetetrahydrofolate => 5-Methyltetrahydrofolate. 5-Methyltetrahydrofolate + NAD+ <=> 5,10-Methylenetetrahydrofolate + NADH + H+ (R07168, EC 1.5.1.54). Catalysed by methylenetetrahydrofolate reductase (NADH): Desgi_2033, Desgi_2037.
(7) CO + 5-Methyltetrahydrofolate => Tetrahydrofolate + Acetyl-CoA. 5-Methyltetrahydrofolate + Co(I) corrinoid protein + H+ <=> Methyl-Co(III) corrinoid protein + Tetrahydrofolate (R02289, EC 2.1.1.258). Catalysed by 5-methyltetrahydrofolate corrinoid/iron sulfur protein methyltransferase: Desgi_2047, Desgi_3921, Desgi_0674. Then: Acetyl-CoA + Co(I) corrinoid protein + H+ <=> CO + Methyl-Co(III) corrinoid protein + CoA (R08433, EC 2.3.1.169). Catalysed by acetyl-CoA synthase: Desgi_1186, Desgi_2051, Desgi_0523. Alternatively: Tetrahydrofolate + Acetyl-CoA <=> 5-Methyltetrahydrofolate + CoA + CO (R10243, EC 2.1.1.258, 2.3.1.169). Catalysed by acetyl-CoA decarbonylase/synthase, CODH/ACS complex subunit delta: Desgi_2048; acetyl-CoA decarbonylase/synthase, CODH/ACS complex subunit gamma: Desgi_2050; acetyl-CoA synthase: Desgi_1186, Desgi_2051, Desgi_0523; 5-methyltetrahydrofolate corrinoid/iron sulfur protein methyltransferase: Desgi_2047, Desgi_3921, Desgi_0674.

## Reductive citrate cycle (Arnon-Buchanan cycle) (module M00173, partly present)
(1) Acetyl-CoA => Pyruvate. 2 Reduced ferredoxin + Acetyl-CoA + CO2 + 2 H+ <=> 2 Oxidized ferredoxin + Pyruvate + CoA (R01196, EC 1.2.7.1, 1.2.7.11). Catalysed by pyruvate ferredoxin oxidoreductase alpha subunit: Desgi_1127; pyruvate ferredoxin oxidoreductase gamma subunit: Desgi_1125; 2-oxoglutarate/2-oxoacid ferredoxin oxidoreductase subunit alpha: Desgi_2587, Desgi_3043, Desgi_0085; 2-oxoglutarate/2-oxoacid ferredoxin oxidoreductase subunit beta: Desgi_0086, Desgi_2586, Desgi_2095, Desgi_3042.
(2) Pyruvate => Phosphoenolpyruvate. ATP + Pyruvate + H2O <=> AMP + Phosphoenolpyruvate + Orthophosphate (R00199, EC 2.7.9.2). Catalysed by pyruvate, water dikinase: Desgi_2406, Desgi_2407. Alternatively: ATP + Pyruvate + Orthophosphate <=> AMP + Phosphoenolpyruvate + Diphosphate (R00206, EC 2.7.9.1). Catalysed by pyruvate, orthophosphate dikinase: Desgi_1368.
(3) Phosphoenolpyruvate => Oxaloacetate. Reaction R00345. No gene is listed for this step.
  Alternative to steps 2-3: Pyruvate => Oxaloacetate. ATP + Pyruvate + HCO3- <=> ADP + Orthophosphate + Oxaloacetate (R00344, EC 6.4.1.1). Catalysed by pyruvate carboxylase subunit B: Desgi_1961.
(4) Oxaloacetate => (S)-Malate. (S)-Malate + NAD+ <=> Oxaloacetate + NADH + H+ (R00342, EC 1.1.1.37). Catalysed by malate dehydrogenase: Desgi_1960.
(5) (S)-Malate <=> Fumarate. (S)-Malate <=> Fumarate + H2O (R01082, EC 4.2.1.2). Catalysed by fumarate hydratase subunit alpha: Desgi_1952, Desgi_0075; fumarate hydratase subunit beta: Desgi_1953.
(6) Fumarate <=> Succinate. Quinone + Succinate <=> Hydroquinone + Fumarate (R02164, EC 1.3.5.1). Catalysed by succinate dehydrogenase flavoprotein subunit: Desgi_3997; succinate dehydrogenase flavoprotein subunit: Desgi_0080; succinate dehydrogenase iron-sulfur subunit: Desgi_0079; succinate dehydrogenase cytochrome b subunit: Desgi_0077; succinate dehydrogenase membrane anchor subunit: Desgi_0078; succinate dehydrogenase iron-sulfur subunit: Desgi_3998; succinate dehydrogenase subunit C: Desgi_3996.
(7) Succinate => Succinyl-CoA. ATP + Succinate + CoA <=> ADP + Orthophosphate + Succinyl-CoA (R00405, EC 6.2.1.5). Catalysed by succinyl-CoA synthetase alpha subunit: Desgi_1955; succinyl-CoA synthetase beta subunit: Desgi_1954.
(8) Succinyl-CoA => 2-Oxoglutarate. 2 Reduced ferredoxin + Succinyl-CoA + CO2 + 2 H+ <=> 2 Oxidized ferredoxin + 2-Oxoglutarate + CoA (R01197, EC 1.2.7.11, 1.2.7.3). Catalysed by 2-oxoglutarate/2-oxoacid ferredoxin oxidoreductase subunit alpha: Desgi_2587, Desgi_3043, Desgi_0085; 2-oxoglutarate/2-oxoacid ferredoxin oxidoreductase subunit beta: Desgi_0086, Desgi_2586, Desgi_2095, Desgi_3042; 2-oxoglutarate ferredoxin oxidoreductase subunit delta: Desgi_0088, Desgi_2588, Desgi_3044; 2-oxoglutarate ferredoxin oxidoreductase subunit gamma: Desgi_0087, Desgi_2585, Desgi_3041.
(9) 2-Oxoglutarate => Isocitrate. Isocitrate + NADP+ <=> 2-Oxoglutarate + CO2 + NADPH + H+ (R00267, EC 1.1.1.42). Catalysed by isocitrate dehydrogenase: Desgi_4665.
(10) Isocitrate => cis-Aconitate. Reaction R01900. No gene is listed for this step.
(11) cis-Aconitate => Citrate. Reaction R01325. No gene is listed for this step.
(12) Citrate => (3S)-Citryl-CoA. Reaction R01322. No gene is listed for this step.
(13) (3S)-Citryl-CoA => Oxaloacetate + Acetyl-CoA. Reaction R00354. No gene is listed for this step.

## Further reactions
  Acetyl-CoA => Malonyl-CoA. ATP + Acetyl-CoA + HCO3- <=> ADP + Orthophosphate + Malonyl-CoA (R00742, EC 6.4.1.2). Catalysed by acetyl-CoA carboxylase, biotin carboxylase subunit: Desgi_2614.
  (S)-Methylmalonyl-CoA => (R)-Methylmalonyl-CoA. (R)-Methylmalonyl-CoA <=> (S)-Methylmalonyl-CoA (R02765, EC 5.1.99.1). Catalysed by methylmalonyl-CoA/ethylmalonyl-CoA epimerase: Desgi_1108, Desgi_1958.
  (R)-Methylmalonyl-CoA <=> Succinyl-CoA (R00833, EC 5.4.99.2). Catalysed by methylmalonyl-CoA mutase, N-terminal domain: Desgi_1906, Desgi_1956, Desgi_1139; methylmalonyl-CoA mutase, C-terminal domain: Desgi_1905, Desgi_1957, Desgi_1140.
  Acetoacetyl-CoA => Acetyl-CoA. 2 Acetyl-CoA <=> CoA + Acetoacetyl-CoA (R00238, EC 2.3.1.9). Catalysed by acetyl-CoA C-acetyltransferase: Desgi_0469, Desgi_1923, Desgi_0502, Desgi_1151, Desgi_1965, Desgi_4021, Desgi_3331, Desgi_4673, Desgi_0463.
  Acetate => Acetyl-CoA. ATP + Acetate + CoA <=> AMP + Diphosphate + Acetyl-CoA (R00235, EC 6.2.1.1). Catalysed by acetyl-CoA synthetase: Desgi_2828, Desgi_2695, Desgi_2132.

## Modules complete in this genome
  Reductive acetyl-CoA pathway (Wood-Ljungdahl pathway) (M00377)
